HS3ST2
Organism: Homo sapiens
Evidence: text mining, prediction, high-throughput screens or automatic expansion of pathway diagrams; not curated as such by hand
Identifier: Q9Y278
Protein name: Heparan sulfate glucosamine 3-O-sulfotransferase 2

Text-mined or predicted regulation:
1. Transcription factors without a cited paper, each regulates transcription of HS3ST2: CEBPA, CTCF, EGR1, FOS, FOXA1, GATA3, HNF4A, MITF, STAT1 [PAZAR, DoRothEA confidence D]; REST [ENCODE-proximal]; TAL1 [ARACNe-GTEx, PAZAR, DoRothEA confidence D]